D-Amino acid metabolism - Paucibacter sp. KCTC 42545
KEGG pathway pkt00470
Organism: Paucibacter sp. KCTC 42545 (Prokaryotes > Bacteria > Betaproteobacteria > Roseateles)
Genes are placed on KEGG's reference pathway by orthology. The organism may not use every step.
Only part of this genome's gene assignments is listed here.
Class: Metabolism > Metabolism of other amino acids

## Hydroxyproline degradation, trans-4-hydroxy-L-proline => 2-oxoglutarate (module M00948, partly present)
(1) Hydroxyproline <=> cis-4-Hydroxy-D-proline (R03296, EC 5.1.1.8). Catalysed by 4-hydroxyproline epimerase: AT984_00145.
(2) cis-4-Hydroxy-D-proline => 1-Pyrroline-4-hydroxy-2-carboxylate. Reaction R11428.
(3) 1-Pyrroline-4-hydroxy-2-carboxylate => 2,5-Dioxopentanoate. 1-Pyrroline-4-hydroxy-2-carboxylate + H2O <=> 2,5-Dioxopentanoate + Ammonia (R02280, EC 3.5.4.22). Catalysed by 1-pyrroline-4-hydroxy-2-carboxylate deaminase: AT984_10630.
(4) 2,5-Dioxopentanoate => 2-Oxoglutarate. Reaction R00264.

## Further reactions
  D-Ornithine <=> 5-Amino-2-oxopentanoic acid. D-Ornithine + 2-Oxo acid <=> 5-Amino-2-oxopentanoic acid + D-Amino acid (R02459, EC 2.6.1.21). Catalysed by D-alanine transaminase: AT984_22100.
  D-Arginine <=> 5-Guanidino-2-oxopentanoate. D-Arginine + 2-Oxo acid <=> 5-Guanidino-2-oxopentanoate + D-Amino acid (R02924, EC 2.6.1.21). Catalysed by D-alanine transaminase: AT984_22100.
  L-Alanine <=> D-Alanine (R00401, EC 5.1.1.1). Catalysed by alanine racemase: AT984_20055.
  D-Alanine <=> Pyruvate. D-Alanine + 2-Oxoglutarate <=> Pyruvate + D-Glutamate (R01148, EC 2.6.1.21). Catalysed by D-alanine transaminase: AT984_22100.
  D-Alanine => D-Alanyl-D-alanine. ATP + 2 D-Alanine <=> ADP + Orthophosphate + D-Alanyl-D-alanine (R01150, EC 6.3.2.4). Catalysed by D-alanine-D-alanine ligase: AT984_14170.
  D-Alanine <=> Pyruvate. D-Amino acid + Pyruvate <=> 2-Oxo acid + D-Alanine (R01344, EC 2.6.1.21). Catalysed by D-alanine transaminase: AT984_22100.
  D-Glutamate => UDP-N-acetylmuramoyl-L-alanyl-D-glutamate. ATP + UDP-N-acetylmuramoyl-L-alanine + D-Glutamate <=> ADP + Orthophosphate + UDP-N-acetylmuramoyl-L-alanyl-D-glutamate (R02783, EC 6.3.2.9). Catalysed by UDP-N-acetylmuramoylalanine--D-glutamate ligase: AT984_14190.
  L-Glutamate <=> D-Glutamate (R00260, EC 5.1.1.3). Catalysed by glutamate racemase: AT984_12715.
  D-Phenylalanine => Phenylpyruvate. D-Phenylalanine + H2O + Quinone <=> Phenylpyruvate + Ammonia + Hydroquinone (R01374, EC 1.4.5.1). Catalysed by D-amino-acid dehydrogenase: AT984_12495, AT984_19335, AT984_19885.
  D-Phenylalanine <=> Phenylpyruvate. D-Phenylalanine + 2-Oxoglutarate <=> Phenylpyruvate + D-Glutamate (R01582, EC 2.6.1.21). Catalysed by D-alanine transaminase: AT984_22100.
  LL-2,6-Diaminoheptanedioate <=> meso-2,6-Diaminoheptanedioate (R02735, EC 5.1.1.7). Catalysed by diaminopimelate epimerase: AT984_00475.
  meso-2,6-Diaminoheptanedioate => L-Lysine. meso-2,6-Diaminoheptanedioate <=> L-Lysine + CO2 (R00451, EC 4.1.1.20). Catalysed by diaminopimelate decarboxylase: AT984_03850, AT984_08715.
  D-Lysine => 6-Amino-2-oxohexanoate. D-Lysine + 2-Oxo acid <=> 6-Amino-2-oxohexanoate + D-Amino acid (R02851, EC 2.6.1.21). Catalysed by D-alanine transaminase: AT984_22100.
